Organism: Thermophagus xiamenensis. Proteins placed by automatic annotation (unreviewed entries).

Sub-pathway: FMN from riboflavin (ATP route)
Step 1 of 1: riboflavin kinase (EC 2.7.1.26); FAD synthase (EC 2.7.7.2). Genes: SAMN05444380_11675 (A0A1I2CNE7)
  riboflavin + ATP = FMN + ADP + H(+) [RHEA:14357]
  FMN + ATP + H(+) = FAD + diphosphate [RHEA:17237]

Pathway: FMN biosynthesis (cofactor biosynthesis) in Thermophagus xiamenensis.
